Organism: Clostridium fermenticellae. Proteins placed by automatic annotation (unreviewed entries).

Member: thymidylate synthase (FAD) (EC 2.1.1.148). Genes: thyX (D4Z93_01200, A0A386H0Q0)
  dUMP + (6R)-5,10-methylene-5,6,7,8-tetrahydrofolate + NADPH + H(+) = dTMP + (6S)-5,6,7,8-tetrahydrofolate + NADP(+) [RHEA:29043]

Pathway: dTTP biosynthesis (pyrimidine metabolism) in Clostridium fermenticellae.
